Molybdopterin biosynthesis in Photobacterium damselae subsp. damselae CIP 102761

Class: Cofactor biosynthesis. Proteins placed by automatic annotation (unreviewed entries).

Member: molybdopterin adenylyltransferase (EC 2.7.7.75). Genes: VDA_000398 (D0Z4E2)
  molybdopterin + ATP + H(+) = adenylyl-molybdopterin + diphosphate [RHEA:31331]
Member: molybdopterin molybdotransferase (EC 2.10.1.1). Genes: VDA_002164 (D0YY01), VDA_001975 (D0Z1Y5)
  adenylyl-molybdopterin + molybdate = Mo-molybdopterin + AMP + H(+) [RHEA:35047]
Member: GTP 3',8-cyclase (EC 4.1.99.22). Genes: moaA (VDA_001627, D0YXE8)
  GTP + AH2 + S-adenosyl-L-methionine = (8S)-3',8-cyclo-7,8-dihydroguanosine 5'-triphosphate + 5'-deoxyadenosine + L-methionine + A + H(+) [RHEA:49576]
Member: cyclic pyranopterin monophosphate synthase (EC 4.6.1.17). Genes: moaC (VDA_001628, D0YXE9)
  (8S)-3',8-cyclo-7,8-dihydroguanosine 5'-triphosphate = cyclic pyranopterin phosphate + diphosphate [RHEA:49580]
Other members. Genes: VDA_001629 (D0YXF0)
